# Aminobenzoate degradation - Kutzneria sp. CA-103260
KEGG pathway kut00627
Organism: Kutzneria sp. CA-103260 (Prokaryotes > Bacteria > Actinomycetota > Kutzneria)
The steps and any description are KEGG's general ones. This genome's genes are matched to them by orthology.
Class: Metabolism > Xenobiotics biodegradation and metabolism

Reactions:
* Anthranilate => Anthraniloyl-CoA. ATP + Anthranilate + CoA <=> AMP + Diphosphate + Anthraniloyl-CoA (R00982, EC 6.2.1.32). Catalysed by 2-aminobenzoate-CoA ligase: acs_1 (JJ691_02270).
* Anthraniloyl-CoA => 2-Amino-5-oxocyclohex-1-enecarbonyl-CoA. Anthraniloyl-CoA + Oxygen + 2 NADH + 2 H+ <=> 2-Amino-5-oxocyclohex-1-enecarbonyl-CoA + H2O + 2 NAD+ (R03998, EC 1.14.13.40). Catalysed by anthraniloyl-CoA monooxygenase: JJ691_02320.
* Anthraniloyl-CoA => 2-Amino-5-oxocyclohex-1-enecarbonyl-CoA. Anthraniloyl-CoA + Oxygen + 2 NADPH + 2 H+ <=> 2-Amino-5-oxocyclohex-1-enecarbonyl-CoA + H2O + 2 NADP+ (R03999, EC 1.14.13.40). Catalysed by anthraniloyl-CoA monooxygenase: JJ691_02320.
* Benzoyl phosphate => Benzoate. Benzoyl phosphate + H2O <=> Benzoate + Orthophosphate (R01421, EC 3.6.1.7). Catalysed by acylphosphatase: acyP (JJ691_92600).
* 4-Hydroxybenzaldehyde => 4-Hydroxybenzoate. 4-Hydroxybenzaldehyde + NAD+ + H2O <=> 4-Hydroxybenzoate + NADH + H+ (R01293, EC 1.2.1.28). Catalysed by benzaldehyde dehydrogenase (NAD): JJ691_30300, xylC (JJ691_61840), JJ691_81150.
* 4-Hydroxyphenylglyoxylate => 4-Hydroxybenzaldehyde. 4-Hydroxyphenylglyoxylate <=> 4-Hydroxybenzaldehyde + CO2 (R02672, EC 4.1.1.7). Catalysed by benzoylformate decarboxylase: mdlC (JJ691_23930), JJ691_30290, JJ691_48520.
* Parathion => Paraoxon. Parathion + [Reduced NADPH---hemoprotein reductase] + Oxygen <=> Paraoxon + [Oxidized NADPH---hemoprotein reductase] + Sulfur + H2O (R05259, EC 1.14.14.1). Catalysed by cytochrome P450 / NADPH-cytochrome P450 reductase: JJ691_71580.
* alpha-Oxo-benzeneacetic acid => Benzaldehyde. alpha-Oxo-benzeneacetic acid <=> Benzaldehyde + CO2 (R01764, EC 4.1.1.7). Catalysed by benzoylformate decarboxylase: mdlC, JJ691_30290, JJ691_48520.
* Benzaldehyde => Benzoate. Benzaldehyde + NAD+ + H2O <=> Benzoate + NADH + H+ (R01419, EC 1.2.1.28). Catalysed by benzaldehyde dehydrogenase (NAD): JJ691_30300, xylC, JJ691_81150.
* Crotonoyl-CoA => (S)-3-Hydroxybutanoyl-CoA. (S)-3-Hydroxybutanoyl-CoA <=> Crotonoyl-CoA + H2O (R03026, EC 4.2.1.17). Catalysed by enoyl-CoA hydratase: JJ691_83360, paaG_12 (JJ691_91090).
* Thiobenzamide => Thiobenzamide S-oxide. Thiobenzamide + Oxygen + NADPH + H+ <=> Thiobenzamide S-oxide + NADP+ + H2O (R07836, EC 1.14.13.-). Catalysed by monooxygenase: JJ691_06670, JJ691_63930.
* Thiobenzamide S-oxide => Thiobenzamide S,S-dioxide. Thiobenzamide S-oxide + NADPH + H+ + Oxygen <=> Thiobenzamide S,S-dioxide + NADP+ + H2O (R07837, EC 1.14.13.-). Catalysed by monooxygenase: JJ691_06670, JJ691_63930.
* Benzonitrile => Benzoate. Benzonitrile + 2 H2O <=> Benzoate + Ammonia (R05591, EC 3.5.5.1). Catalysed by nitrilase: JJ691_02330, JJ691_09660, JJ691_24980, JJ691_96480.
* Benzamide => Benzoate. Benzamide + H2O <=> Benzoate + Ammonia (R05590, EC 3.5.1.4). Catalysed by amidase: JJ691_01770, JJ691_13560, JJ691_26270, amiE (JJ691_35770).
* Links 4-Nitrobenzoate and 4-Hydroxylaminobenzoate. 4-Nitrobenzoate + 2 NADPH + 2 H+ <=> 4-Hydroxylaminobenzoate + 2 NADP+ + H2O (R13557, EC 1.7.1.-). Catalysed by 4-nitrobenzoate reductase: JJ691_40250.
* Links 4-Hydroxylaminobenzoate and 3,4-Dihydroxybenzoate. 4-Hydroxylaminobenzoate + H2O <=> 3,4-Dihydroxybenzoate + Ammonia (R13558, EC 4.3.3.-). Catalysed by 4-hydroxylaminobenzoate lyase: JJ691_40260.

Other genes on the map:
* JJ691_54620: enoyl-CoA hydratase [K18383; EC 4.1.2.61]
